One subsystem of AGORA2 Eggerthella lenta Valencia, a genome-scale metabolic model of Eggerthella lenta Valencia, version 2.01: 4 reactions and 8 genes.

- N2-Acetyl-L-aminoadipyl-delta-phosphate + NADPH -> N2-Acetyl-L-aminoadipate semialdehyde + NADP+ + phosphate in the cytosol. Lysine biosynthesis AAA pathway 2/AcetylCoA to Lysine, encoded by Eggerthella_lenta_Valencia.CDS.889 or Eggerthella_lenta_Valencia.CDS.889_CDS.
- H2O + Lysopine + NADP+ <-> H+ + L-lysine + NADPH + Pyruvate in the cytosol. N2-(D-1-carboxylethyl)-L-lysine:NADP+ oxidoreductase (L-lysine-forming), encoded by Eggerthella_lenta_Valencia.CDS.2301_CDS or Eggerthella_lenta_Valencia.CDS.2301.
- meso-2,6-Diaminoheptanedioate + H+ -> CO2 + L-lysine in the cytosol. diaminopimelate decarboxylase (EC 4.1.1.20), encoded by Eggerthella_lenta_Valencia.CDS.396 or Eggerthella_lenta_Valencia.CDS.1564 or Eggerthella_lenta_Valencia.CDS.1564_CDS or Eggerthella_lenta_Valencia.CDS.396_CDS.
- L-2-Amino-6-oxopimelate -> H2O + H+ + 2,3,4,5-Tetrahydrodipicolinate in the cytosol. L-2-Amino-6-oxopimelate conversion to 2,3,4,5-Tetrahydrodipicolinate (spontaneous), no gene assigned.

Subsystem: Lysine metabolism